Oxidative phosphorylation in Pseudomonas kairouanensis

Class: Energy metabolism. Proteins placed by automatic annotation (unreviewed entries).

Member: cytochrome-c oxidase (EC 7.1.1.9). Genes: ctaD (DYL59_22940, A0A4Z0AIC3), ccoN (DYL59_07480, A0A4Z0AVS2), ccoN (DYL59_07460, A0A4Z0AWI5)
  4 Fe(II)-[cytochrome c] + O2 + 8 H(+)(in) = 4 Fe(III)-[cytochrome c] + 2 H2O + 4 H(+)(out) [RHEA:11436]
Other members. Genes: ccoP (DYL59_07465, A0A4Z0AVI5), ccoP (DYL59_07445, A0A4Z0AY10)
